Sec pathway in Caenibius tardaugens NBRC 16725

Genome GCF_003860345.1 (Alphaproteobacteria); 8 of 9 orthologous groups present.

- SecA, Preprotein translocase subunit SecA (COG0653): EGO55_RS01845 (WP_021689283.1, 921 aa)
- SecB, Preprotein translocase subunit SecB (COG1952): EGO55_RS11845 (WP_021690111.1, 172 aa)
- SecE, Preprotein translocase subunit SecE (COG0690): EGO55_RS11150 (WP_021691567.1, 64 aa)
- SecG, Protein translocase subunit SecG (COG1314): EGO55_RS19950 (WP_021688833.1, 132 aa)
- SecY, Preprotein translocase subunit SecY (COG0201): EGO55_RS01040 (WP_021689125.1, 454 aa)
- Srp, Signal recognition particle GTPase Srp/Ffh (COG0541): EGO55_RS01405 (WP_021689199.1, 486 aa)
- FtsY, Signal recognition particle GTPase FtsY (COG0552): EGO55_RS15530 (WP_021688462.1, 308 aa)
- YidC, Membrane protein insertase Oxa1/YidC/SpoIIIJ (COG0706): EGO55_RS11705 (WP_021690083.1, 594 aa)
Not found in this genome: Oxa1 (COG1422)
